acyl-CoA hydrolysis

Organism: Yersinia pestis CO92
Source: YPES214092Cyc 21.5 (computationally predicted pathway/genome database)

Reaction steps:
1. a 2,3,4-saturated fatty acyl CoA + H2O => a 2,3,4-saturated fatty acid + coenzyme A + H+ (EC 3.1.2.2; THIOESTER-RXN)
   enzyme: acyl-CoA thioesterase, encoded by tesB (YPO3141)
   enzyme: multifunctional acyl-CoA thioesterase I/protease I/lysophospholipase L1, encoded by tesA (YPO3080)

Genes (2): tesB, tesA

Identifier: PWY-5148
Synonyms: acyl-CoA thioesterase pathway
Pathway class: Fatty Acid and Lipid Biosynthesis
Evidence: computational
